EMBL GEMs Chelatococcus sambhunathii DSM 18167: Aromatic Acid Breakdown
Organism: Chelatococcus sambhunathii DSM 18167
3 reactions and 4 genes.
The model file names no subsystems; reactions are grouped by the subsystem or pathway that their identifiers have in BiGG, VMH, KEGG or MetaCyc, so a group may be only a fragment of its pathway.

1. HPA permease (3HOXPACt2pp)
   H+ [periplasm] + 3 Hydroxyphenylacetic acid [periplasm] -> H+ [cytosol] + 3 Hydroxyphenylacetic acid [cytosol]
   Genes: WP_082464848.1

2. HPA monooxygenase (3HPAOX), EC 1.14.14.9
   H+ + Nicotinamide adenine dinucleotide - reduced + O2 + 3 Hydroxyphenylacetic acid -> H2O + Nicotinamide adenine dinucleotide + 3-4-Dihydroxyphenylacetate  (cytosol)
   Genes: WP_055457384.1 and WP_082464680.1

3. Phenylacetic acid transport via outer membrane porin (PACt1)
   Phenylacetic acid [extracellular space] <-> Phenylacetic acid [periplasm]
   Genes: WP_055459129.1